Cell wall organisation > lignin > monolignol conjugation and polymerization > lignin laccase
Cardamine hirsuta, MapMan bin assignment (PLAZA 5.0)

Identifier: 21.6.2.2
Parent bin: Cell wall organisation > lignin > monolignol conjugation and polymerization

Genes assigned to this bin (5):
- CARHR272850
- CARHR132660
- CARHR273650
- CARHR211520
- CARHR122430
